Carbohydrate-active enzymes of one genome, by CAZy family (locus or protein name [GenBank protein]).
Glycoside Hydrolases (GH) in 80 proteins; GlycosylTransferases (GT) in 73 proteins; Polysaccharide Lyases (PL) in 1 proteins; Carbohydrate Esterases (CE) in 7 proteins; Carbohydrate-Binding Modules (CBM) in 10 proteins

GH1 (1): NL154_18445 [XXA94665.1]
GH2 (4): NL154_18795 [XXA94734.1]; NL154_11380 [XXA97547.1]; NL154_20545 [XXA95056.1]; NL154_00585 [XXA95564.1]
GH3 (4): NL154_24130 [XXA97803.1]; NL154_27070 [XXA98412.1]; NL154_27070 [XXA98412.1]; NL154_08275 (NagZ) [XXA96979.1]
GH4 (2): NL154_25855 [XXA98629.1]; NL154_25880 [XXA98634.1]
GH5 (1): NL154_22135 [XXA95347.1]
GH8 (1): NL154_06830 [XXA96712.1]
GH10 (2): NL154_15365 [XXA94087.1]; NL154_15365 [XXA94087.1]
GH13 (6): NL154_10340 [XXA97357.1]; NL154_14595 [XXA93942.1]; NL154_15700 (fragment) [XXA94150.1]; NL154_24985 (TreS) [XXA97953.1]; NL154_01690 [XXA95770.1]; NL154_25395 (TreY) [XXA98542.1]
GH16 (1): NL154_16240 [XXA94256.1]
GH20 (2): NL154_27370 [XXA98467.1]; NL154_18700 [XXA94715.1]
GH23 (5): NL154_08125 [XXA96952.1]; NL154_13400 [XXA93722.1]; NL154_05915 [XXA96539.1]; NL154_13425 [XXA93727.1]; NL154_17030 [XXA94407.1]
GH24 (2): NL154_15065 [XXA94032.1]; NL154_04085 [XXA96208.1]
GH25 (4): NL154_06170 [XXA96589.1]; NL154_10215 [XXA97336.1]; NL154_13445 [XXA93731.1]; NL154_13445 [XXA93731.1]
GH26 (2): NL154_21330 [XXA95199.1]; NL154_21330 [XXA95199.1]
GH28 (1): NL154_24890 [XXA97936.1]
GH29 (1): NL154_24835 [XXA97925.1]
GH32 (2): NL154_23710 [XXA98198.1]; NL154_27175 [XXA98433.1]
GH33 (1): NL154_30760 [XXA99404.1]
GH38 (1): NL154_24065 [XXA98261.1]
GH42 (1): NL154_16170 [XXA94242.1]
GH43+CBM91 (1): NL154_11360 [XXA97543.1]
GH51 (1): NL154_26370 [XXA98727.1]
GH77 (1): NL154_25055 (MalQ) [XXA97967.1]
GH78 (1): NL154_29575 [XXA99211.1]
GH91 (1): NL154_27180 [XXA98434.1]
GH94 (3): NL154_03340 [XXA96074.1]; NL154_27390 [XXA98470.1]; NL154_27390 [XXA98470.1]
GH102 (1): NL154_21005 [XXA95141.1]
GH103 (4): NL154_18025 [XXA94587.1]; NL154_21585 [XXA95247.1]; NL154_13450 [XXA93732.1]; NL154_20830 [XXA95108.1]
GH105 (1): NL154_24885 [XXA97935.1]
GH108 (2): NL154_05735 [XXA96507.1]; NL154_05735 [XXA96507.1]
GH127 (1): NL154_19440 [XXA94852.1]
GH141 (2): NL154_05800 [XXA97754.1]; NL154_05800 [XXA97754.1]
GH144 (4): NL154_20605 [XXA95068.1]; NL154_03345 [XXA96075.1]; NL154_04640 [XXA96307.1]; NL154_04640 [XXA96307.1]
GH154 (1): NL154_21345 [XXA97685.1]
GH176 (1): NL154_04890 [XXA96353.1]
GHnc (11): NL154_12170 [XXA93493.1]; NL154_01580 [XXA95748.1]; NL154_12175 [XXA93494.1]; NL154_03885 [XXA96172.1]; NL154_03885 [XXA96172.1]; NL154_01255 (fragment) [XXA95685.1]; NL154_01255 (fragment) [XXA95685.1]; NL154_15455 [XXA94105.1]; NL154_16140 [XXA94236.1]; NL154_27765 [XXA98894.1]; NL154_00905 [XXA95620.1]
GHnc+GH13 (1): NL154_24980 [XXA97952.1]
GT1 (6): NL154_15430 (fragment) [XXA94100.1]; NL154_25560 [XXA98572.1]; NL154_25560 [XXA98572.1]; NL154_15435 (fragment) [XXA94101.1]; NL154_15435 (fragment) [XXA94101.1]; NL154_25570 [XXA98574.1]
GT2 (22): NL154_22325 [XXA95382.1]; NL154_15310 [XXA94076.1]; NL154_15400 [XXA94094.1]; NL154_15285 [XXA94071.1]; NL154_21320 [XXA95197.1]; NL154_27230 [XXA98443.1]; NL154_06820 (BcsA) [XXA96710.1]; NL154_05790 [XXA96516.1]; NL154_29535 [XXA99203.1]; NL154_04025 [XXA96200.1]; NL154_05265 [XXA96418.1]; NL154_12865 [XXA93621.1]; NL154_01935 [XXA95814.1]; NL154_01935 [XXA95814.1]; NL154_06715 [XXA96692.1]; NL154_02020 [XXA95829.1]; NL154_28570 (NodC) [XXA98764.1]; NL154_15410 [XXA94096.1]; NL154_15290 [XXA94072.1]; NL154_06720 [XXA97763.1]; NL154_13740 [XXA93787.1]; NL154_15405 [XXA94095.1]
GT2+CEnc (1): NL154_15305 [XXA94075.1]
GT4 (17): NL154_05785 [XXA96515.1]; NL154_20550 [XXA95057.1]; NL154_16250 [XXA94258.1]; NL154_04885 [XXA96352.1]; NL154_05780 [XXA96514.1]; NL154_06910 [XXA96726.1]; NL154_14645 [XXA93951.1]; NL154_15370 [XXA94088.1]; NL154_13965 [XXA93826.1]; NL154_30895 [XXA99429.1]; NL154_30895 [XXA99429.1]; NL154_20560 [XXA95059.1]; NL154_20560 [XXA95059.1]; NL154_16255 [XXA94259.1]; NL154_16255 [XXA94259.1]; NL154_25645 [XXA98589.1]; NL154_25565 [XXA98573.1]
GT5 (1): NL154_18200 (GlgA) [XXA94620.1]
GT8 (3): NL154_14095 [XXA93850.1]; NL154_17505 [XXA94488.1]; NL154_16295 [XXA94267.1]
GT19 (1): NL154_08850 (LpxB) [XXA97081.1]
GT20 (1): NL154_00565 (OtsA) [XXA95560.1]
GT23 (1): NL154_28315 [XXA99029.1]
GT25 (2): NL154_03420 [XXA96087.1]; NL154_03420 [XXA96087.1]
GT26 (3): NL154_01655 [XXA95763.1]; NL154_01655 [XXA95763.1]; NL154_05805 [XXA96518.1]
GT28 (1): NL154_13335 (MurG) [XXA93710.1]
GT30 (1): NL154_02370 (WaaA) [XXA95896.1]
GT35 (2): NL154_18185 [XXA94617.1]; NL154_18185 [XXA94617.1]
GT41 (1): NL154_01535 [XXA95739.1]
GT51 (8): NL154_04150 [XXA96220.1]; NL154_04985 [XXA96370.1]; NL154_20365 (MtgA) [XXA95023.1]; NL154_20365 (MtgA) [XXA95023.1]; NL154_25400 (PbpC) [XXA98543.1]; NL154_25400 (PbpC) [XXA98543.1]; NL154_21710 [XXA95270.1]; NL154_07360 [XXA96809.1]
GT83 (3): NL154_05255 [XXA96417.1]; NL154_05260 [XXA97751.1]; NL154_05270 [XXA96419.1]
GT84+GH189+GH94 (1): NL154_20290 [XXA95008.1]
GT102 (1): NL154_06695 [XXA96688.1]
GT119 (1): NL154_13340 (FtsW) [XXA93711.1]
GT121 (1): NL154_30605 [XXA99473.1]
GTnc (7): NL154_30900 [XXA99430.1]; NL154_02035 [XXA95832.1]; NL154_02515 [XXA95925.1]; NL154_16300 [XXA94268.1]; NL154_16300 [XXA94268.1]; NL154_01995 (fragment) [XXA95825.1]; NL154_16275 [XXA94263.1]
PLnc (1): NL154_08685 [XXA97049.1]
CE1 (1): NL154_23565 [XXA98170.1]
CE4 (5): NL154_28575 (NodB) [XXA98765.1]; NL154_28575 (NodB) [XXA98765.1]; NL154_06450 [XXA96640.1]; NL154_06450 [XXA96640.1]; NL154_14825 (PuuE) [XXA93986.1]
CE9 (2): NL154_20490 (NagA) [XXA95047.1]; NL154_20490 (NagA) [XXA95047.1]
CE11 (1): NL154_13295 (LpxC) [XXA93702.1]
CBM48+GH13 (6): NL154_25050 (TreZ) [XXA97966.1]; NL154_18190 (GlgB) [XXA94618.1]; NL154_18210 (GlgX) [XXA94622.1]; NL154_15695 (TreZ) [XXA94149.1]; NL154_24990 (GlgB) [XXA97954.1]; NL154_26450 (GlgX) [XXA98739.1]
CBM50 (3): NL154_06105 [XXA96576.1]; NL154_06105 [XXA96576.1]; NL154_17990 [XXA94580.1]
CBM50+CBM50 (1): NL154_08320 [XXA96987.1]

Together, these records describe Rhizobium sp. YTUHZ044.